A KEGG organism pathway
Organism: Winslowiella toletana (Prokaryotes > Bacteria > Enterobacteria > Winslowiella)
Genes are placed on KEGG's reference pathway by orthology. The organism may not use every step.

Reaction sequence 1 (genes listed for only part of it)
1) D-Glucose 1-phosphate => dTDP-glucose. dTTP + D-Glucose 1-phosphate <=> Diphosphate + dTDP-glucose (R02328, EC 2.7.7.24). Catalysed by glucose-1-phosphate thymidylyltransferase: rfbA (RIN69_21385).
2) dTDP-glucose => dTDP-4-oxo-6-deoxy-D-glucose. dTDP-glucose <=> dTDP-4-oxo-6-deoxy-D-glucose + H2O (R06513, EC 4.2.1.46). Catalysed by dTDP-glucose 4,6-dehydratase: rffG (RIN69_21390).
3) dTDP-4-oxo-6-deoxy-D-glucose => dTDP-4-dehydro-beta-L-rhamnose. Reaction R06514. No gene is listed for this step.
4) dTDP-4-dehydro-beta-L-rhamnose => dTDP-L-rhamnose. Reaction R02777. No gene is listed for this step.

Further reactions
- D-Glucose 1-phosphate <=> D-Glucose 6-phosphate (R08639, EC 5.4.2.2). Catalysed by phosphoglucomutase: pgm (RIN69_06945).
- 1D-myo-Inositol 3-phosphate => myo-Inositol. 1D-myo-Inositol 3-phosphate + H2O <=> myo-Inositol + Orthophosphate (R01187, EC 3.1.3.25). Catalysed by myo-inositol-1(or 4)-monophosphatase: suhB (RIN69_16770).
- myo-Inositol => 2,4,6/3,5-Pentahydroxycyclohexanone. myo-Inositol + NAD+ <=> 2,4,6/3,5-Pentahydroxycyclohexanone + NADH + H+ (R01183, EC 1.1.1.18). Catalysed by myo-inositol 2-dehydrogenase / D-chiro-inositol 1-dehydrogenase: RIN69_01265.
- D-Glucose => D-Glucose 6-phosphate. ATP + D-Glucose <=> ADP + D-Glucose 6-phosphate (R00299, EC 2.7.1.2). Catalysed by glucokinase: glk (RIN69_16140).

Name of this pathway: Streptomycin biosynthesis - Winslowiella toletana
KEGG pathway eto00521
Class: Metabolism > Biosynthesis of other secondary metabolites

Streptomycin is an aminocyclitol-aminoglycoside antibiotic produced by Streptomyces griseus. Streptomycin consists of aminocyclitol (streptidine), 6-deoxyhexose (streptose), and N-methyl-L-glucosamine moieties, which are formed by independent biosynthetic pathways. All of the moieties are derived from D-glucose. The streptidine moiety is synthesized via myo-inositol, which is then oxidized at C-1 and transaminated to give scyllo-inosamine. After phosphorylation, the compound is transamidinated by arginine. The same procedure is repeated at the C-3 position. The streptose moiety is made from D-glucose via a dTDP-glucose pathway. The exact biosynthetic route for the N-methyl-L-glucosamine moiety is unknown, though the biosynthetic gene cluster have been proposed.
